ternatin C3 biosynthesis

Organism: Camellia sinensis
Source: TeaCyc enzyme list, placed on PMN pathways by enzyme name (computationally predicted pathway/genome database)

Reaction steps:
1. ternatin C5 + 1-O-coumaroyl-β-D-glucose => ternatin C3 + D-glucopyranose (EC 2.3.1.-; RXN-14496)
   enzyme: delphinidin 3-(6\"-malonyl)glucoside-3',5'-diglucoside 6\"'-p-coumaroyltransferase, encoded by CSS0041832, CSS0043782, CSS0025479, CSS0025700, CSS0029162, CSS0029197, CSS0032154, CSS0032817, CSS0013299, CSS0033982, CSS0014307, CSS0035421, CSS0039046

Genes (13): CSS0041832, CSS0043782, CSS0025479, CSS0025700, CSS0029162, CSS0029197, CSS0032154, CSS0032817, CSS0013299, CSS0033982, CSS0014307, CSS0035421, CSS0039046

Identifier: PWY-7280
Pathway class: Anthocyanin Biosynthesis
Linked pathways: ternatin C5 -> ternatin C5 biosynthesis
Expected taxonomic range: Magnoliopsida
Expected taxonomic range: Magnoliopsida
References: PMID 12482461, 14568080, 8991946, 9834153, 20054474

Summary (from the reference record of this pathway):
Ternatins are a group of 15 polyacetylated delphinidin glucosides that confer blue color to the petals of butterfly pea (Clitoria ternatea). The general structure of ternatins consists of malonylated delphinidin 3,3',5'-triglucosides having 3',5'-side chains with alternating D-glucose and p-coumaric acid units of varying lengths [PMID 8991946] [PMID 12482461]. Ternatins are categorized into three major groups, the A, B and D series that are characterized by either two D-glucose attached to the 3' and 5' position of the B-ring (A-series), a D-glucose and an acylated (p-coumaric acid) glucose chain (B-series) or two acylated glucose units (D-series) affixed to this position [PMID 9834153]. The variation of flower color depends on the chemical composition of the involved anthocyanins [PMID 20054474]. The blue flower color of butterfly-pea changes to other hues, such as mauve and white because of the lack of ternatins that contain acylated glucose units and an overall decreased content of anthocyanins [PMID 14568080]. The simplest ternatin is ternatin C5 (see ternatin C5 biosynthesis), which is the starting point for the formation of more complex ternatins, such as ternatin C3 (this pathway) and the most complex ternatin A1 and its intermediates. Ternatin C3 is an intermediate towards the formation of ternatin A1 which is formed through a series of acylation and glucosylation steps, however, the actual sequence and corresponding enzymes of this pathway remain to be characterized. The enzyme catalyzing the acylation of ternatin C5 to form ternatin C3 has been purified and cloned from petals of Clitoria ternatea and shown to belong to the class of serine carboxypeptide like acyltransferases utilizing 1-O-(4-coumaroyl)-β-D-glucose as acyl donor.
